(S)-3-hydroxy-3-methylglutaryl-CoA degradation in Ardeotis kori

Class: Metabolic intermediate metabolism. Proteins placed by automatic annotation (unreviewed entries).

Sub-pathway: acetoacetate from (S)-3-hydroxy-3-methylglutaryl-CoA
Step 1 of 1: hydroxymethylglutaryl-CoA lyase (EC 4.1.3.4). Genes: Hmgcl (ARDKOR_R12182, A0A7K8LEB6), Hmgcll1 (ARDKOR_R07157, A0A7K8LJJ9)
  (3S)-3-hydroxy-3-methylglutaryl-CoA = acetoacetate + acetyl-CoA [RHEA:24404]
